Arginine biosynthesis - Pseudomonas syringae pv. tomato DC3000
KEGG pathway pst00220
Organism: Pseudomonas syringae pv. tomato DC3000 (Prokaryotes > Bacteria > other Gammaproteobacteria > Pseudomonas)
The steps and any description are KEGG's general ones. This genome's genes are matched to them by orthology.
Class: Metabolism > Amino acid metabolism

Ornithine biosynthesis, glutamate => ornithine (module M00028, complete in this genome)
1) L-Glutamate => N-Acetyl-L-glutamate. Acetyl-CoA + L-Glutamate <=> CoA + N-Acetyl-L-glutamate (R00259, EC 2.3.1.1). Catalysed by glutamate N-acetyltransferase / amino-acid N-acetyltransferase: argJ (PSPTO_4399); amino-acid N-acetyltransferase: argA (PSPTO_0324).
2) N-Acetyl-L-glutamate => N-Acetyl-L-glutamate 5-phosphate. ATP + N-Acetyl-L-glutamate <=> ADP + N-Acetyl-L-glutamate 5-phosphate (R02649, EC 2.7.2.8). Catalysed by acetylglutamate kinase: argB (PSPTO_0082).
3) N-Acetyl-L-glutamate 5-phosphate => N-Acetyl-L-glutamate 5-semialdehyde. N-Acetyl-L-glutamate 5-semialdehyde + Orthophosphate + NADP+ <=> N-Acetyl-L-glutamate 5-phosphate + NADPH + H+ (R03443, EC 1.2.1.38). Catalysed by N-acetyl-gamma-glutamyl-phosphate reductase: argC (PSPTO_0604).
4) N-Acetyl-L-glutamate 5-semialdehyde => N-Acetylornithine. N-Acetylornithine + 2-Oxoglutarate <=> N-Acetyl-L-glutamate 5-semialdehyde + L-Glutamate (R02283, EC 2.6.1.11). Catalysed by acetylornithine/N-succinyldiaminopimelate aminotransferase: argD-2 (PSPTO_2618).
5) N-Acetylornithine => L-Ornithine. N-Acetylornithine + H2O <=> Acetate + L-Ornithine (R00669, EC 3.5.1.16). Catalysed by acetylornithine deacetylase: argE-2 (PSPTO_0323), argE-1 (PSPTO_0256). Alternatively: N-Acetylornithine + L-Glutamate <=> L-Ornithine + N-Acetyl-L-glutamate (R02282, EC 2.3.1.35). Catalysed by glutamate N-acetyltransferase / amino-acid N-acetyltransferase: argJ.

Arginine biosynthesis, ornithine => arginine (module M00844, complete in this genome)
1) Carbamoyl phosphate + L-Ornithine => L-Citrulline. Carbamoyl phosphate + L-Ornithine <=> Orthophosphate + L-Citrulline (R01398, EC 2.1.3.3). Catalysed by ornithine carbamoyltransferase: argF (PSPTO_4164).
2) L-Citrulline + L-Aspartate => N-(L-Arginino)succinate. ATP + L-Citrulline + L-Aspartate <=> AMP + Diphosphate + N-(L-Arginino)succinate (R01954, EC 6.3.4.5). Catalysed by argininosuccinate synthase: argG (PSPTO_4155).
3) N-(L-Arginino)succinate => L-Arginine + Fumarate. N-(L-Arginino)succinate <=> Fumarate + L-Arginine (R01086, EC 4.3.2.1). Catalysed by argininosuccinate lyase: argH (PSPTO_0125).

Ornithine-ammonia cycle (module M00978, partly present)
1) Ammonia => L-Glutamine. ATP + L-Glutamate + Ammonia <=> ADP + Orthophosphate + L-Glutamine (R00253, EC 6.3.1.2). Catalysed by glutamine synthetase: glnA-1 (PSPTO_0359), PSPTO_5309, PSPTO_5310, PSPTO_1921.
2) L-Glutamine => Carbamoyl phosphate. 2 ATP + L-Glutamine + HCO3- + H2O <=> 2 ADP + Orthophosphate + L-Glutamate + Carbamoyl phosphate (R00575, EC 6.3.5.5). Catalysed by carbamoyl-phosphate synthase large subunit: carB (PSPTO_4501); carbamoyl-phosphate synthase small subunit: carA (PSPTO_4502).
3) Carbamoyl phosphate => L-Citrulline. Reaction R01398 (argF), as in step 1 of module M00844.
4) L-Citrulline => N-(L-Arginino)succinate. Reaction R01954 (argG), as in step 2 of module M00844.
5) N-(L-Arginino)succinate => L-Arginine. Reaction R01086 (argH), as in step 3 of module M00844.
6) L-Arginine => CO2 + Ammonia. Reaction R13308. No gene is listed for this step.

Further reactions
  N-Acetyl-L-citrulline => L-Citrulline. N-Acetyl-L-citrulline + H2O <=> Acetate + L-Citrulline (R09107, EC 3.5.1.16). Catalysed by acetylornithine deacetylase: argE-2, argE-1.
  L-Glutamate <=> Ammonia. L-Glutamate + NAD+ + H2O <=> 2-Oxoglutarate + Ammonia + NADH + H+ (R00243, EC 1.4.1.2). Catalysed by glutamate dehydrogenase: PSPTO_3757.
  L-Glutamine => Ammonia. L-Glutamine + H2O <=> L-Glutamate + Ammonia (R00256, EC 3.5.1.2, 6.3.5.5). Catalysed by glutaminase: PSPTO_2488; carbamoyl-phosphate synthase large subunit: carB; carbamoyl-phosphate synthase small subunit: carA.
  Urea <=> Urea-1-carboxylate. ATP + Urea + HCO3- <=> ADP + Orthophosphate + Urea-1-carboxylate (R00774, EC 6.3.4.6). Catalysed by urea/guanidine carboxylase: PSPTO_4243.
  Urea-1-carboxylate => CO2. Urea-1-carboxylate + H2O <=> 2 CO2 + 2 Ammonia (R00005, EC 3.5.1.54). Catalysed by allophanate hydrolase: PSPTO_4244, PSPTO_1361.
  Urea => Ammonia + HCO3-. Urea + 2 H2O <=> HCO3- + 2 Ammonia (R13420, EC 3.5.1.5). Catalysed by urease subunit alpha: ureC (PSPTO_4895); urease subunit beta: ureB (PSPTO_4894); urease subunit gamma: ureA (PSPTO_4891); urease subunit gamma/beta: PSPTO_2411.
  2-Oxoglutarate => L-Glutamate. L-Alanine + 2-Oxoglutarate <=> Pyruvate + L-Glutamate (R00258, EC 2.6.1.2). Catalysed by alanine-synthesizing transaminase: PSPTO_1779.
  2-Oxoglutarate => L-Glutamate. L-Aspartate + 2-Oxoglutarate <=> Oxaloacetate + L-Glutamate (R00355, EC 2.6.1.1). Catalysed by aspartate aminotransferase: aspB (PSPTO_2925).

Modules complete in this genome
  Ornithine biosynthesis, glutamate => ornithine (M00028)
  Arginine biosynthesis, ornithine => arginine (M00844)
